L-lysine biosynthesis via DAP pathway in Alishewanella aestuarii B11

Class: Amino-acid biosynthesis. Proteins placed by automatic annotation (unreviewed entries).

Sub-pathway: (S)-tetrahydrodipicolinate from L-aspartate
Step 1 of 4: aspartate kinase (EC 2.7.2.4). Genes: AEST_33320 (J1Y7U7)
  L-aspartate + ATP = 4-phospho-L-aspartate + ADP [RHEA:23776]
Step 1 of 4: aspartate kinase (EC 2.7.2.4); homoserine dehydrogenase (EC 1.1.1.3). Genes: AEST_08010 (J1YEX3)
  L-aspartate + ATP = 4-phospho-L-aspartate + ADP [RHEA:23776]
  L-homoserine + NAD(+) = L-aspartate 4-semialdehyde + NADH + H(+) [RHEA:15757]
  L-homoserine + NADP(+) = L-aspartate 4-semialdehyde + NADPH + H(+) [RHEA:15761]
Step 2 of 4: aspartate-semialdehyde dehydrogenase (EC 1.2.1.11). Genes: asd (AEST_09980, J2IG22)
  L-aspartate 4-semialdehyde + phosphate + NADP(+) = 4-phospho-L-aspartate + NADPH + H(+) [RHEA:24284]
Step 3 of 4: 4-hydroxy-tetrahydrodipicolinate synthase (EC 4.3.3.7). Genes: dapA (AEST_33470, J1Y7W4)
  L-aspartate 4-semialdehyde + pyruvate = (2S,4S)-4-hydroxy-2,3,4,5-tetrahydrodipicolinate + H2O + H(+) [RHEA:34171]
Step 4 of 4: 4-hydroxy-tetrahydrodipicolinate reductase (EC 1.17.1.8). Genes: dapB (AEST_19840, J2ICN5)
  (S)-2,3,4,5-tetrahydrodipicolinate + NAD(+) + H2O = (2S,4S)-4-hydroxy-2,3,4,5-tetrahydrodipicolinate + NADH + H(+) [RHEA:35323]
  (S)-2,3,4,5-tetrahydrodipicolinate + NADP(+) + H2O = (2S,4S)-4-hydroxy-2,3,4,5-tetrahydrodipicolinate + NADPH + H(+) [RHEA:35331]

Sub-pathway: LL-2,6-diaminopimelate from (S)-tetrahydrodipicolinate (succinylase route)
Step 1 of 3: 2,3,4,5-tetrahydropyridine-2,6-dicarboxylate N-succinyltransferase (EC 2.3.1.117). Genes: dapD (AEST_09380, J2IG74)
  (S)-2,3,4,5-tetrahydrodipicolinate + succinyl-CoA + H2O = (S)-2-succinylamino-6-oxoheptanedioate + CoA [RHEA:17325]
Step 3 of 3: succinyl-diaminopimelate desuccinylase (EC 3.5.1.18). Genes: dapE (AEST_33680, J1QEE3)
  N-succinyl-(2S,6S)-2,6-diaminopimelate + H2O = (2S,6S)-2,6-diaminopimelate + succinate [RHEA:22608]

Sub-pathway: DL-2,6-diaminopimelate from LL-2,6-diaminopimelate
Step 1 of 1: diaminopimelate epimerase (EC 5.1.1.7). Genes: dapF (AEST_28140, J1QFV1)
  (2S,6S)-2,6-diaminopimelate = meso-2,6-diaminopimelate [RHEA:15393]

Sub-pathway: L-lysine from DL-2,6-diaminopimelate
Step 1 of 1: diaminopimelate decarboxylase (EC 4.1.1.20). Genes: lysA (AEST_28130, J1Y9D6)
  meso-2,6-diaminopimelate + H(+) = L-lysine + CO2 [RHEA:15101]
